Fatty acid elongation - Anoplopoma fimbria (sablefish)
KEGG pathway afb00062
Organism: Anoplopoma fimbria (sablefish) (Eukaryotes > Animals > Fishes > other Teleostei)
The steps and any description are KEGG's general ones. This genome's genes are matched to them by orthology.
Class: Metabolism > Lipid metabolism

[Fatty acid elongation in mitochondria (module M00085, complete in this genome)]
(1) Acyl-CoA + Acetyl-CoA => 3-Oxoacyl-CoA. Acyl-CoA + Acetyl-CoA <=> CoA + 3-Oxoacyl-CoA (R00391, EC 2.3.1.16). Catalysed by acetyl-CoA acyltransferase 2: acaa2 (129101325); acetyl-CoA acyltransferase: hadhb (129107099).
(2) 3-Oxoacyl-CoA <=> (3S)-3-Hydroxyacyl-CoA. (3S)-3-Hydroxyacyl-CoA + NAD+ <=> 3-Oxoacyl-CoA + NADH + H+ (R01778, EC 1.1.1.211, 1.1.1.35). Catalysed by 3-hydroxyacyl-CoA dehydrogenase: hadh (129095736); enoyl-CoA hydratase / long-chain 3-hydroxyacyl-CoA dehydrogenase: hadhab (129103799).
(3) (3S)-3-Hydroxyacyl-CoA <=> trans-2,3-Dehydroacyl-CoA. (3S)-3-Hydroxyacyl-CoA <=> trans-2,3-Dehydroacyl-CoA + H2O (R02685, EC 4.2.1.17). Catalysed by enoyl-CoA hydratase: echs1 (129092376); enoyl-CoA hydratase / long-chain 3-hydroxyacyl-CoA dehydrogenase: hadhab.
(4) trans-2,3-Dehydroacyl-CoA => Acyl-CoA. Acyl-CoA + NADP+ <=> trans-2,3-Dehydroacyl-CoA + NADPH + H+ (R07162, EC 1.3.1.38). Catalysed by mitochondrial enoyl-[acyl-carrier protein] reductase / trans-2-enoyl-CoA reductase: mecr (129109080).
(5) From the substrate of step 1: Butanoyl-CoA + Acetyl-CoA => 3-Oxohexanoyl-CoA. Acetyl-CoA + Butanoyl-CoA <=> CoA + 3-Oxohexanoyl-CoA (R01177, EC 2.3.1.16). Catalysed by acetyl-CoA acyltransferase 2: acaa2; acetyl-CoA acyltransferase: hadhb.
(6) 3-Oxohexanoyl-CoA <=> (S)-Hydroxyhexanoyl-CoA. (S)-Hydroxyhexanoyl-CoA + NAD+ <=> 3-Oxohexanoyl-CoA + NADH + H+ (R04748, EC 1.1.1.211, 1.1.1.35). Catalysed by 3-hydroxyacyl-CoA dehydrogenase: hadh; enoyl-CoA hydratase / long-chain 3-hydroxyacyl-CoA dehydrogenase: hadhab.
(7) (S)-Hydroxyhexanoyl-CoA <=> trans-Hex-2-enoyl-CoA. (S)-Hydroxyhexanoyl-CoA <=> trans-Hex-2-enoyl-CoA + H2O (R04749, EC 4.2.1.17). Catalysed by enoyl-CoA hydratase: echs1; enoyl-CoA hydratase / long-chain 3-hydroxyacyl-CoA dehydrogenase: hadhab.
(8) trans-Hex-2-enoyl-CoA => Hexanoyl-CoA. trans-Hex-2-enoyl-CoA + NADPH + H+ <=> Hexanoyl-CoA + NADP+ (R06985, EC 1.3.1.38). Catalysed by mitochondrial enoyl-[acyl-carrier protein] reductase / trans-2-enoyl-CoA reductase: mecr.
(9) Hexanoyl-CoA + Acetyl-CoA => 3-Oxooctanoyl-CoA. Hexanoyl-CoA + Acetyl-CoA <=> CoA + 3-Oxooctanoyl-CoA (R04747, EC 2.3.1.16). Catalysed by acetyl-CoA acyltransferase 2: acaa2; acetyl-CoA acyltransferase: hadhb.
(10) 3-Oxooctanoyl-CoA <=> (S)-3-Hydroxyoctanoyl-CoA. (S)-3-Hydroxyoctanoyl-CoA + NAD+ <=> 3-Oxooctanoyl-CoA + NADH + H+ (R04745, EC 1.1.1.211, 1.1.1.35). Catalysed by 3-hydroxyacyl-CoA dehydrogenase: hadh; enoyl-CoA hydratase / long-chain 3-hydroxyacyl-CoA dehydrogenase: hadhab.
(11) (S)-3-Hydroxyoctanoyl-CoA <=> trans-Oct-2-enoyl-CoA. (S)-3-Hydroxyoctanoyl-CoA <=> trans-Oct-2-enoyl-CoA + H2O (R04746, EC 4.2.1.17). Catalysed by enoyl-CoA hydratase: echs1; enoyl-CoA hydratase / long-chain 3-hydroxyacyl-CoA dehydrogenase: hadhab.
(12) trans-Oct-2-enoyl-CoA => Octanoyl-CoA. Octanoyl-CoA + NADP+ <=> trans-Oct-2-enoyl-CoA + NADPH + H+ (R03776, EC 1.3.1.38). Catalysed by mitochondrial enoyl-[acyl-carrier protein] reductase / trans-2-enoyl-CoA reductase: mecr.
(13) Octanoyl-CoA + Acetyl-CoA => 3-Oxodecanoyl-CoA. Octanoyl-CoA + Acetyl-CoA <=> CoA + 3-Oxodecanoyl-CoA (R03778, EC 2.3.1.16). Catalysed by acetyl-CoA acyltransferase 2: acaa2; acetyl-CoA acyltransferase: hadhb.
(14) 3-Oxodecanoyl-CoA <=> (S)-Hydroxydecanoyl-CoA. (S)-Hydroxydecanoyl-CoA + NAD+ <=> 3-Oxodecanoyl-CoA + NADH + H+ (R04743, EC 1.1.1.211, 1.1.1.35). Catalysed by 3-hydroxyacyl-CoA dehydrogenase: hadh; enoyl-CoA hydratase / long-chain 3-hydroxyacyl-CoA dehydrogenase: hadhab.
(15) (S)-Hydroxydecanoyl-CoA <=> trans-Dec-2-enoyl-CoA. (S)-Hydroxydecanoyl-CoA <=> trans-Dec-2-enoyl-CoA + H2O (R04744, EC 4.2.1.17). Catalysed by enoyl-CoA hydratase: echs1; enoyl-CoA hydratase / long-chain 3-hydroxyacyl-CoA dehydrogenase: hadhab.
(16) trans-Dec-2-enoyl-CoA => Decanoyl-CoA. Decanoyl-CoA + NADP+ <=> trans-Dec-2-enoyl-CoA + NADPH + H+ (R04753, EC 1.3.1.38). Catalysed by mitochondrial enoyl-[acyl-carrier protein] reductase / trans-2-enoyl-CoA reductase: mecr.
(17) Decanoyl-CoA + Acetyl-CoA => 3-Oxododecanoyl-CoA. Decanoyl-CoA + Acetyl-CoA <=> CoA + 3-Oxododecanoyl-CoA (R04742, EC 2.3.1.16). Catalysed by acetyl-CoA acyltransferase 2: acaa2; acetyl-CoA acyltransferase: hadhb.
(18) 3-Oxododecanoyl-CoA <=> (S)-3-Hydroxydodecanoyl-CoA. (S)-3-Hydroxydodecanoyl-CoA + NAD+ <=> 3-Oxododecanoyl-CoA + NADH + H+ (R04741, EC 1.1.1.211, 1.1.1.35). Catalysed by 3-hydroxyacyl-CoA dehydrogenase: hadh; enoyl-CoA hydratase / long-chain 3-hydroxyacyl-CoA dehydrogenase: hadhab.
(19) (S)-3-Hydroxydodecanoyl-CoA <=> 2-trans-Dodecenoyl-CoA. (S)-3-Hydroxydodecanoyl-CoA <=> 2-trans-Dodecenoyl-CoA + H2O (R04170, EC 4.2.1.17). Catalysed by enoyl-CoA hydratase: echs1; enoyl-CoA hydratase / long-chain 3-hydroxyacyl-CoA dehydrogenase: hadhab.
(20) 2-trans-Dodecenoyl-CoA => Lauroyl-CoA. Lauroyl-CoA + NADP+ <=> 2-trans-Dodecenoyl-CoA + NADPH + H+ (R03856, EC 1.3.1.38). Catalysed by mitochondrial enoyl-[acyl-carrier protein] reductase / trans-2-enoyl-CoA reductase: mecr.
(21) Lauroyl-CoA + Acetyl-CoA => 3-Oxotetradecanoyl-CoA. Lauroyl-CoA + Acetyl-CoA <=> CoA + 3-Oxotetradecanoyl-CoA (R03858, EC 2.3.1.16). Catalysed by acetyl-CoA acyltransferase 2: acaa2; acetyl-CoA acyltransferase: hadhb.
(22) 3-Oxotetradecanoyl-CoA <=> (S)-3-Hydroxytetradecanoyl-CoA. (S)-3-Hydroxytetradecanoyl-CoA + NAD+ <=> 3-Oxotetradecanoyl-CoA + NADH (R04739, EC 1.1.1.211, 1.1.1.35). Catalysed by 3-hydroxyacyl-CoA dehydrogenase: hadh; enoyl-CoA hydratase / long-chain 3-hydroxyacyl-CoA dehydrogenase: hadhab.
(23) (S)-3-Hydroxytetradecanoyl-CoA <=> trans-Tetradec-2-enoyl-CoA. (S)-3-Hydroxytetradecanoyl-CoA <=> trans-Tetradec-2-enoyl-CoA + H2O (R04740, EC 4.2.1.17). Catalysed by enoyl-CoA hydratase: echs1; enoyl-CoA hydratase / long-chain 3-hydroxyacyl-CoA dehydrogenase: hadhab.
(24) trans-Tetradec-2-enoyl-CoA => Tetradecanoyl-CoA. Tetradecanoyl-CoA + NADP+ <=> trans-Tetradec-2-enoyl-CoA + NADPH + H+ (R03989, EC 1.3.1.38). Catalysed by mitochondrial enoyl-[acyl-carrier protein] reductase / trans-2-enoyl-CoA reductase: mecr.
(25) Tetradecanoyl-CoA + Acetyl-CoA => 3-Oxopalmitoyl-CoA. Tetradecanoyl-CoA + Acetyl-CoA <=> CoA + 3-Oxopalmitoyl-CoA (R03991, EC 2.3.1.16). Catalysed by acetyl-CoA acyltransferase 2: acaa2; acetyl-CoA acyltransferase: hadhb.
(26) 3-Oxopalmitoyl-CoA <=> (S)-3-Hydroxyhexadecanoyl-CoA. (S)-3-Hydroxyhexadecanoyl-CoA + NAD+ <=> 3-Oxopalmitoyl-CoA + NADH + H+ (R04737, EC 1.1.1.211, 1.1.1.35). Catalysed by 3-hydroxyacyl-CoA dehydrogenase: hadh; enoyl-CoA hydratase / long-chain 3-hydroxyacyl-CoA dehydrogenase: hadhab.
(27) (S)-3-Hydroxyhexadecanoyl-CoA <=> trans-Hexadec-2-enoyl-CoA. (S)-3-Hydroxyhexadecanoyl-CoA <=> trans-Hexadec-2-enoyl-CoA + H2O (R04738, EC 4.2.1.17). Catalysed by enoyl-CoA hydratase: echs1; enoyl-CoA hydratase / long-chain 3-hydroxyacyl-CoA dehydrogenase: hadhab.
(28) trans-Hexadec-2-enoyl-CoA => Palmitoyl-CoA. Palmitoyl-CoA + NADP+ <=> trans-Hexadec-2-enoyl-CoA + NADPH + H+ (R01278, EC 1.3.1.38). Catalysed by mitochondrial enoyl-[acyl-carrier protein] reductase / trans-2-enoyl-CoA reductase: mecr.

[Further reactions]
Palmitoyl-CoA => Hexadecanoic acid. Palmitoyl-CoA + H2O <=> CoA + Hexadecanoic acid (R01274, EC 3.1.2.2, 3.1.2.22). Catalysed by acyl-coenzyme A thioesterase 1/2/4: 129088960, acot20 (129107594), 129108046, 129108676; palmitoyl-protein thioesterase: ppt2b (129097183), ppt1 (129097522), 129109828; acyl-coenzyme A thioesterase 7: acot7 (129100045).
Malonyl-CoA + Very-long-chain acyl-CoA => Very-long-chain 3-oxoacyl-CoA. Very-long-chain acyl-CoA + Malonyl-CoA <=> Very-long-chain 3-oxoacyl-CoA + CO2 + CoA (R10825, EC 2.3.1.199). Catalysed by elongation of very long chain fatty acids protein 6: elovl6 (129090006), 129091062, 129092316; elongation of very long chain fatty acids protein 5: elovl5 (129091960); elongation of very long chain fatty acids protein 1: elovl1a (129088785), elovl1b (129094239); elongation of very long chain fatty acids protein 4: 129094299, 129094344, elovl8a (129094393), elovl4b (129106818), elovl4a (129109065); elongation of very long chain fatty acids protein 7: elovl7a (129100865).
Very-long-chain 3-oxoacyl-CoA => Very-long-chain (3R)-3-hydroxyacyl-CoA. Very-long-chain (3R)-3-hydroxyacyl-CoA + NADP+ <=> Very-long-chain 3-oxoacyl-CoA + NADPH + H+ (R10826, EC 1.1.1.330). Catalysed by 17beta-estradiol 17-dehydrogenase / very-long-chain 3-oxoacyl-CoA reductase: hsd17b12b (129101129), hsd17b12a (129108370), hsd20b2 (129113954).
Very-long-chain (3R)-3-hydroxyacyl-CoA => Very-long-chain trans-2,3-dehydroacyl-CoA. Very-long-chain (3R)-3-hydroxyacyl-CoA <=> Very-long-chain trans-2,3-dehydroacyl-CoA + H2O (R10827, EC 4.2.1.134). Catalysed by very-long-chain (3R)-3-hydroxyacyl-CoA dehydratase: hacd4 (129093089), 129104206, hacd2 (129104800), hacd3 (129107760), hacd1 (129110508).
Very-long-chain trans-2,3-dehydroacyl-CoA => Long-chain acyl-CoA. Very-long-chain acyl-CoA + NADP+ <=> Very-long-chain trans-2,3-dehydroacyl-CoA + NADPH + H+ (R10828, EC 1.3.1.93). Catalysed by very-long-chain enoyl-CoA reductase: tecrb (129096004), tecra (129098882), tecrl2a (129110888).
Long-chain acyl-CoA => Long-chain fatty acid. Long-chain acyl-CoA + H2O <=> Long-chain fatty acid + CoA (R09450, EC 3.1.2.2). Catalysed by acyl-coenzyme A thioesterase 1/2/4: 129088960, acot20, 129108046, 129108676; acyl-coenzyme A thioesterase THEM4: them4 (129109797); acyl-coenzyme A thioesterase 7: acot7; acyl-coenzyme A thioesterase MBLAC2: mblac2 (129101575).

[Modules complete in this genome]
Fatty acid elongation in endoplasmic reticulum (M00415)
Fatty acid elongation in mitochondria (M00085)
